EMBL GEMs Nitratiruptor tergarcus DSM 16512: Oxidative Phosphorylation
Organism: Nitratiruptor tergarcus DSM 16512
5 reactions and 6 genes.
The model file names no subsystems; reactions are grouped by the subsystem or pathway that their identifiers have in BiGG, VMH, KEGG or MetaCyc, so a group may be only a fragment of its pathway.

1. Calcium transport via ABC system (CA2abc), EC 3.6.3.8
   ATP [cytosol] + H2O [cytosol] + Calcium [extracellular space] → ADP [cytosol] + Calcium [cytosol] + H+ [cytosol] + Phosphate [cytosol]
   Genes: WP_084275121.1

2. Cytochrome oxidase bd (plastocianine-8  2 protons) (periplasm) (CYTBDpp_1)
   0.5 O2 + Plastoquinol → H2O + Plastoquinone  (periplasm)

3. Formate dehydrogenase (quinone-8: 2 protons) (FDH2), EC 1.2.2.1
   Formate [cytosol] + 3 H+ [cytosol] + Ubiquinone-8 [cytosol] → CO2 [cytosol] + Ubiquinol-8 [cytosol] + 2 H+ [extracellular space]
   Genes: WP_084274647.1

4. Succinate dehydrogenase (irreversible) (SUCDi)
   Ubiquinone-8 + Succinate → Fumarate + Ubiquinol-8  (cytosol)
   Genes: WP_084276212.1 and WP_084276214.1

5. Thioredoxin reductase (NADPH) (TRDR), EC 1.8.1.9
   H+ + NADPH + Oxidized thioredoxin → NADP+ + Reduced thioredoxin  (cytosol)
   Genes: WP_084276304.1 or WP_084276612.1

Genes: WP_084275121.1, WP_084274647.1, WP_084276212.1, WP_084276214.1, WP_084276304.1, WP_084276612.1